Pathway: Nitrogen metabolism - Lactuca sativa (garden lettuce)
KEGG pathway lsv00910
Organism: Lactuca sativa (garden lettuce) (Eukaryotes > Plants > Eudicots > Daisy family)
Derived from the reference map by orthology, which does not show that the pathway is active here.
Class: Metabolism > Energy metabolism

The biological process of the nitrogen cycle is a complex interplay among different microorganisms catalyzing different reactions, where nitrogen is found in various oxidation states ranging from +5 in nitrate to -3 in ammonia. The core nitrogen cycle involves four reduction pathways and two oxidation pathways. Nitrogen fixation is the process of reducing atmospheric molecular nitrogen to ammonia, a biologically useful reduced form incorporated into amino acids and other vital compounds. The ability of fixing atmospheric nitrogen by the nitrogenase enzyme complex is present in restricted prokaryotes (diazotrophs). The other reduction pathways are assimilatory nitrate reduction and dissimilatory nitrate reduction both for conversion to ammonia, and denitrification. Denitrification is a respiration in which nitrate or nitrite is reduced as a terminal electron acceptor under low oxygen or anoxic conditions, producing gaseous nitrogen compounds (N2, NO and N2O) to the atmosphere. The two oxidation pathways are nitrification and anaerobic ammonium oxidation (anammox). Nitrification is the oxidation of ammonia (NH3) with oxygen into nitrite followed by the oxidation of nitrite into nitrate. The first step is performed by ammonia-oxidizing microorganisms (e.g., Nitrosomonas and Nitrosococcus) and the second step by nitrite-oxidizing microorganisms (e.g., Nitrobacter). Anammox is a biochemical process of oxidizing ammonium (NH4+) into dinitrogen gas (N2) using nitrite as an electron acceptor. It occurs in the anammoxosome, a membrane bound compartment inside the cytoplasm, of anammox bacteria (e.g., Planctomycetes).

Assimilatory nitrate reduction, nitrate => ammonia (module M00531, complete in this genome)
(1) Nitrate => Nitrite. Nitrite + NAD+ + H2O <=> Nitrate + NADH + H+ (R00794, EC 1.7.1.1, 1.7.1.2). Catalysed by nitrate reductase (NAD(P)H): LOC111893654 (111893654), LOC111902813 (111902813). Alternatively: Nitrite + NADP+ + H2O <=> Nitrate + NADPH + H+ (R00796, EC 1.7.1.2, 1.7.1.3). Catalysed by nitrate reductase (NAD(P)H): LOC111893654, LOC111902813.
(2) Nitrite => Ammonia. Ammonia + 2 H2O + 6 Oxidized ferredoxin <=> Nitrite + 6 Reduced ferredoxin + 6 H+ (R00790, EC 1.7.7.1). Catalysed by ferredoxin-nitrite reductase: 111897687, 128127059.

Further reactions
Ammonia => L-Glutamine. ATP + L-Glutamate + Ammonia <=> ADP + Orthophosphate + L-Glutamine (R00253, EC 6.3.1.2). Catalysed by glutamine synthetase: 111918590, GLN1;5 (111903056), 111881770, 111883376.
L-Glutamine => L-Glutamate. 2 L-Glutamate + 2 Oxidized ferredoxin <=> L-Glutamine + 2-Oxoglutarate + 2 Reduced ferredoxin + 2 H+ (R00021, EC 1.4.7.1). Catalysed by glutamate synthase (ferredoxin): LOC111891706 (111891706).
L-Glutamate <=> Ammonia. L-Glutamate + NAD+ + H2O <=> 2-Oxoglutarate + Ammonia + NADH + H+ (R00243, EC 1.4.1.3). Catalysed by glutamate dehydrogenase (NAD(P)+): LOC111893255 (111893255), LOC111905862 (111905862).
L-Glutamate <=> Ammonia. L-Glutamate + NADP+ + H2O <=> 2-Oxoglutarate + Ammonia + NADPH + H+ (R00248, EC 1.4.1.3, 1.4.1.4). Catalysed by glutamate dehydrogenase (NAD(P)+): LOC111893255, LOC111905862; glutamate dehydrogenase (NADP+): LOC111906865 (111906865).
L-Glutamine => L-Glutamate. 2 L-Glutamate + NAD+ <=> L-Glutamine + 2-Oxoglutarate + NADH + H+ (R00093, EC 1.4.1.14). Catalysed by glutamate synthase (NADH): GLT1 (111918005).
CO2 => HCO3-. HCO3- + H+ <=> CO2 + H2O (R10092, EC 4.2.1.1). Catalysed by carbonic anhydrase: 111888379, 111891685, BCA5 (111899045), 111920498, 111910653, CA1 (111904288); carbonic anhydrase: LOC111893030 (111893030), LOC111893040 (111893040), LOC111893047 (111893047), ACA1 (111897086), LOC111920136 (111920136), LOC111886070 (111886070), LOC111886090 (111886090), LOC111886098 (111886098).
HCO3- + Cyanate => Carbamate. Cyanate + H+ + HCO3- <=> CO2 + Carbamate (R03546, EC 4.2.1.104). Catalysed by cyanate lyase: CYN (111885936).
Formamide => Ammonia + Formate. Formamide + H2O <=> Formate + Ammonia (R00524, EC 3.5.1.49). Catalysed by formamidase: LOC111902776 (111902776).

Other genes on the map
LOC111897821 (111897821): high affinity nitrate transporter 2.4 [K02575]
LOC111897754 (111897754): high affinity nitrate transporter 2.4 [K02575]
NRT2.5 (111910637): high affinity nitrate transporter 2.5 [K02575]
LOC111904260 (111904260): high affinity nitrate transporter 2.6 [K02575]
NRT2.7 (111876411): high affinity nitrate transporter 2.7 [K02575]
LOC111885982 (111885982): high affinity nitrate transporter 2.6 [K02575]
LOC111886060 (111886060): high affinity nitrate transporter 2.6 [K02575]
LOC111886071 (111886071): high-affinity nitrate transporter 2.1 [K02575]
LOC111886073 (111886073): high-affinity nitrate transporter 2.1 [K02575]
LOC111886074 (111886074): high-affinity nitrate transporter 2.1 [K02575]
LOC111886104 (111886104): high-affinity nitrate transporter 2.1 [K02575]
LOC111886105 (111886105): high-affinity nitrate transporter 2.1 [K02575]
LOC111886119 (111886119): high-affinity nitrate transporter 2.1 [K02575]

Modules complete in this genome
Assimilatory nitrate reduction, nitrate => ammonia (M00531)
